UMP biosynthesis via salvage pathway in Oscillibacter hominis

Class: Pyrimidine metabolism. Proteins placed by automatic annotation (unreviewed entries).

Sub-pathway: uracil from uridine (phosphorylase route)
Step 1 of 1: uridine phosphorylase (EC 2.4.2.3); pyrimidine-nucleoside phosphorylase (EC 2.4.2.2). Genes: udp (H8790_00300, A0A7G9B4Q5)
  uridine + phosphate = alpha-D-ribose 1-phosphate + uracil [RHEA:24388]

Sub-pathway: UMP from uracil
Step 1 of 1: uracil phosphoribosyltransferase (EC 2.4.2.9). Genes: upp (H8790_04590, A0A7G9B6W8)
  UMP + diphosphate = 5-phospho-alpha-D-ribose 1-diphosphate + uracil [RHEA:13017]
